Organism: Octadecabacter ascidiaceicola. Proteins placed by automatic annotation (unreviewed entries).

Sub-pathway: D-ribose 5-phosphate from beta-D-ribopyranose
Step 2 of 2: ribokinase (EC 2.7.1.15). Genes: rbsK (OCA8868_02449, A0A238KFH1)
  D-ribose + ATP = D-ribose 5-phosphate + ADP + H(+) [RHEA:13697]

Pathway: D-ribose degradation (carbohydrate metabolism) in Octadecabacter ascidiaceicola.
